Pathway: Starch and sucrose metabolism - Staphylococcus debuckii
KEGG pathway sdb00500
Organism: Staphylococcus debuckii (Prokaryotes > Bacteria > Bacilli > Staphylococcus)
Genes are placed on KEGG's reference pathway by orthology. The organism may not use every step.
Class: Metabolism > Carbohydrate metabolism

## Reactions
- D-Glucose 1-phosphate => UDP-glucose. UTP + D-Glucose 1-phosphate <=> Diphosphate + UDP-glucose (R00289, EC 2.7.7.9). Catalysed by UTP--glucose-1-phosphate uridylyltransferase: galU (CNQ82_02985), galU (CNQ82_03360).
- D-Glucose 1-phosphate <=> D-Glucose 6-phosphate (R08639, EC 5.4.2.2). Catalysed by phosphoglucomutase: CNQ82_05055.
- D-Glucose => D-Glucose 6-phosphate. ATP + D-Glucose <=> ADP + D-Glucose 6-phosphate (R00299, EC 2.7.1.2). Catalysed by glucokinase: CNQ82_07685.
- D-Glucose 6-phosphate <=> D-Fructose 6-phosphate (R00771, EC 5.3.1.9). Catalysed by glucose-6-phosphate isomerase: CNQ82_04595.
- alpha,alpha'-Trehalose 6-phosphate => D-Glucose + D-Glucose 6-phosphate. H2O + alpha,alpha'-Trehalose 6-phosphate <=> D-Glucose + D-Glucose 6-phosphate (R00837, EC 3.2.1.93). Catalysed by trehalose-6-phosphate hydrolase: treC (CNQ82_00545).
- alpha,alpha-Trehalose => alpha,alpha'-Trehalose 6-phosphate. alpha,alpha-Trehalose + Protein N(pi)-phospho-L-histidine <=> alpha,alpha'-Trehalose 6-phosphate + Protein histidine (R02780, EC 2.7.1.201). Catalysed by sugar PTS system EIIA component: CNQ82_01400, CNQ82_07160; trehalose PTS system EIIBC or EIIBCA component: treB (CNQ82_00550).
- Cellobiose => D-Glucose. Cellobiose + H2O <=> 2 D-Glucose (R00306, EC 3.2.1.21). Catalysed by beta-glucosidase: CNQ82_01650.
- 6-Phospho-beta-D-glucosyl-(1,4)-D-glucose => D-Glucose 6-phosphate + D-Glucose. 6-Phospho-beta-D-glucosyl-(1,4)-D-glucose + H2O <=> D-Glucose + D-Glucose 6-phosphate (R00839, EC 3.2.1.86). Catalysed by 6-phospho-beta-glucosidase: CNQ82_01405.
- Cellodextrin => Cellobiose + D-Glucose. Cellodextrin + (n-2) H2O <=> (n-2) D-Glucose + Cellobiose (R02887, EC 3.2.1.21). Catalysed by beta-glucosidase: CNQ82_01650.
- Maltose => Maltose 6'-phosphate. Protein N(pi)-phospho-L-histidine + Maltose <=> Protein histidine + Maltose 6'-phosphate (R04111, EC 2.7.1.208). Catalysed by sugar PTS system EIIA component: CNQ82_01400, CNQ82_07160.
- Sucrose => D-Glucose + D-Fructose. Sucrose + H2O <=> D-Fructose + D-Glucose (R00801, EC 3.2.1.26). Catalysed by beta-fructofuranosidase: CNQ82_09645.
- D-Fructose => D-Fructose 6-phosphate. ATP + D-Fructose <=> ADP + D-Fructose 6-phosphate (R00760, EC 2.7.1.4). Catalysed by fructokinase: CNQ82_02630.
- Sucrose => Sucrose 6-phosphate. Sucrose + Protein N(pi)-phospho-L-histidine <=> Sucrose 6-phosphate + Protein histidine (R00811, EC 2.7.1.211). Catalysed by sucrose PTS system EIIBCA or EIIBC component: CNQ82_02855.
- Sucrose 6-phosphate => D-Fructose + D-Glucose 6-phosphate. Sucrose 6-phosphate + H2O <=> D-Fructose + D-Glucose 6-phosphate (R03921, EC 3.2.1.26). Catalysed by beta-fructofuranosidase: CNQ82_09645.
- beta-D-Glucoside => D-Glucose. beta-D-Glucoside + H2O <=> D-Glucose + ROH (R03527, EC 3.2.1.21). Catalysed by beta-glucosidase: CNQ82_01650.
